Fatty acid beta-oxidation in Prosthecobacter vanneervenii

Class: Lipid metabolism. Proteins placed by automatic annotation (unreviewed entries).

Member: 3-hydroxyacyl-CoA dehydrogenase (EC 1.1.1.35). Genes: HNQ65_001838 (A0A7W7Y9T2)
  a (3S)-3-hydroxyacyl-CoA + NAD(+) = a 3-oxoacyl-CoA + NADH + H(+) [RHEA:22432]
